# Vesicle trafficking > post-Golgi trafficking > coat protein recruiting > ARF-GTPase activation > class II ARF-GAP protein

Organism: Petunia axillaris
Source: MapMan bin assignment (PLAZA 5.0)

Genes assigned to this bin (7):
Peaxi162Scf00045g00031 Peaxi162Scf00094g01917 Peaxi162Scf00137g00107 Peaxi162Scf00165g01842 Peaxi162Scf00171g00248 Peaxi162Scf00460g00015 Peaxi162Scf01216g00003

Identifier: 22.3.2.3.2
Parent bin: Vesicle trafficking > post-Golgi trafficking > coat protein recruiting > ARF-GTPase activation
